MapMan bin: Protein translocation > nucleus > nucleocytoplasmic transport > nuclear transport receptor activities > transport karyopherin (TNPO3)
Species: Lotus japonicus
Database: MapMan bin assignment (MapMan store resource 543)
Identifier: 23.5.2.1.14
Parent bin: Protein translocation > nucleus > nucleocytoplasmic transport > nuclear transport receptor activities

Genes assigned to this bin (1):
- lotjagi1g1v0637600
